pyrimidine deoxyribonucleotide phosphorylation

Organism: Amborella trichopoda
Source: AmborellaCyc enzyme list, placed on PMN pathways by enzyme name (computationally predicted pathway/genome database)

Identifier: PWY-7197
Pathway class: Metabolic Clusters; Pyrimidine Nucleotide Salvage
Part of: superpathway of pyrimidine deoxyribonucleoside salvage
Evidence in the reference record: experimental

Summary (from the reference record of this pathway):
General Background Deoxyribonucleotides are synthesised de novo at the diphosphate level through reduction of the 2’-hydroxyl group of the corresponding ribonucleotides (see pyrimidine deoxyribonucleotides de novo biosynthesis I). This reduction is mediated by the key enzyme ribonucleoside-diphosphate reductase. The de novo synthesis of ribonucleotides is very expensive, and organisms have adapted to salvage potential precursors from their environment. Since nucleotides can not be imported into the cell due to the negative charge of the phosphate groups, salvage is limited to free bases and nucleosides. Salvage is very important for many types of organisms and cells. It has been shown that in quiescent or terminally differentiated mammalian cells, resting in the G0 phase, ribonucleotide reductase is not produced due to a block during transcription and the cells rely on salvage for deoxyribonucleotides for DNA repair [PMID 3044582, 1696835]. Similarly, the salvage pathway is the sole provider of deoxyribonucleotides to be used in DNA repair or mitochondrial DNA replication in G1 cells. Studies with the plant Arabidopsis thaliana showed that uracil salvage is necessary for early development [PMID 19563437] and that uridine salvage plays a crucial role in photoassimilate allocation and partioning [PMID 21828290]. The deoxyribonucleosides enter through the cell membrane by facilitated diffusion via a low affinity, high capacity, non-concentrative nucleoside carrier protein with a wide specificity, possessed by almost all animal cells [PMID 3048401]. The next step in the salvage pathway is the phosphorylation of the nucleosides to monophosphates. Once phosphorylation occurs, the nucleotides are trapped intracellularly due to their negative charge. About This Pathway As shown in the pathway pyrimidine deoxyribonucleosides salvage, the deoxyribonucleosides are imported into the cell and phosphorylated by deoxyribonucleoside kinases at the 5' position. The monophosphates are then phosphorylated further to form the triphosphates that are required for DNA synthesis, as described in this pathway. dTMP is phosphorylated to the diphosphate form by a specific dTMP kinase (EC 2.7.4.9), while dCMP is phosphorylated in eukaryotes by the bifunctional UMP/CMP kinase (EC 2.7.4.14) and in prokaryotes by a dedicated (d)CMP kinase (EC 2.7.4.25). Both diphosphates, dUDP and dCDP, are phosphorylated to the triphosphate forms by the broad-substrate range nucleoside-diphosphate kinase (EC 2.7.4.6).

Reactions in order:
1. ATP + dCMP => ADP + dCDP (EC 2.7.4.25, 2.7.4.14, 2.7.4.13; RXN-7913)
   no enzyme is linked to this step in the database
2. ATP + dCDP => ADP + dCTP (EC 2.7.4.6; DCDPKIN-RXN)
   no enzyme is linked to this step in the database
3. ATP + dTMP => ADP + dTDP (EC 2.7.4.12, 2.7.4.13, 2.7.4.9; DTMPKI-RXN)
   enzyme: dTMP kinase, encoded by V1.0_SCAFFOLD00064.49, V1.0_SCAFFOLD00078.155
4. ATP + dTDP => ADP + dTTP (EC 2.7.4.6; DTDPKIN-RXN)
   no enzyme is linked to this step in the database

Genes (2): V1.0_SCAFFOLD00064.49, V1.0_SCAFFOLD00078.155
